A KEGG organism pathway
Organism: Qipengyuania xiapuensis (Prokaryotes > Bacteria > Alphaproteobacteria > Qipengyuania)
Derived from the reference map by orthology, which does not show that the pathway is active here.
Only part of this genome's gene assignments is listed here.

Genes
* ribA (K3162_07025): GTP cyclohydrolase II [K01497; EC 3.5.4.25]
* trpE (K3162_01225): anthranilate synthase component I [K01657; EC 4.1.3.27]
* K3162_12685: AMP-binding protein [K01897; EC 6.2.1.3]
* secA (K3162_12895): preprotein translocase subunit SecA [K03070; EC 7.4.2.8]
* secB (K3162_09835): preprotein translocase subunit SecB [K03071]
* secE (K3162_10805): preprotein translocase subunit SecE [K03073]
* secG (K3162_01240): preprotein translocase subunit SecG [K03075]
* secY (K3162_02645): preprotein translocase subunit SecY [K03076]
* ffh (K3162_00335): signal recognition particle subunit SRP54 [K03106; EC 3.6.5.4]
* ftsY (K3162_03515): fused signal recognition particle receptor [K03110]
* yajC (K3162_03835): preprotein translocase subunit YajC [K03210]
* yidC (K3162_06495): YidC/Oxa1 family membrane protein insertase [K03217]
* hfq (K3162_01435): host factor-I protein [K03666]
* K3162_07935: transcriptional repressor [K09823]
* ribD (K3162_11170): diaminohydroxyphosphoribosylaminopyrimidine deaminase / 5-amino-6-(5-phosphoribosylamino)uracil reductase [K11752; EC 3.5.4.26, 1.1.1.193]

The pathway described above: Quorum sensing - Qipengyuania xiapuensis
KEGG pathway qxi02024
Class: Cellular Processes > Cellular community - prokaryotes
